7,8-dihydroneopterin triphosphate biosynthesis in Pseudoalteromonas amylolytica

Class: Cofactor biosynthesis. Proteins placed by automatic annotation (unreviewed entries).

Sub-pathway: 7,8-dihydroneopterin triphosphate from GTP
Step 1 of 1: GTP cyclohydrolase I (EC 3.5.4.16). Genes: folE2 (BET10_13160, A0A1S1MTV0), folE (BET10_05365, A0A1S1MZ90)
  GTP + H2O = 7,8-dihydroneopterin 3'-triphosphate + formate + H(+) [RHEA:17473]
